A KEGG organism pathway
Organism: Gracilinanus agilis (agile gracile opossum) (Eukaryotes > Animals > Mammals > Didelphimorphia)
Derived from the reference map by orthology, which does not show that the pathway is active here.

Interactions and regulation (reference wiring, genes placed by orthology)
- TLR3 activates TICAM1.
- TICAM1 activates TRAF3.
- TRAF3 activates the complex of TBK1 + IKBKE.
- The complex of TBK1 + IKBKE activates IRF3 by phosphorylation.
- IRF3 indirectly activates IRF3.
- IRF3 activates CREBBP/EP300.
- CREBBP/EP300 induces expression of 123250431 [IFNB].
- IRF3 activates CREBBP/EP300.
- 123250431 [IFNB] group (123250431 [IFNB], 123231251 [IFNA], 123231252 [IFNA], 123231254 [IFNA], 123250404 [IFNA], 123250411 [IFNA], 123250422 [IFNA]) activates IFNAR1/IFNAR2.
- IFNAR1/IFNAR2 activates JAK1 and TYK2.
- JAK1 activates the complex of STAT2 + STAT1.
- The complex of STAT2 + STAT1 binds IRF9.
- IRF9 induces expression of EIF2AK2.
- TYK2 activates the complex of STAT2 + STAT1.
- FADD activates 123240075 [CASP8]/123242697 [CASP8].
- 123240075 [CASP8]/123242697 [CASP8] activates BID.
- BID activates BAX and BAK1.
- BAK1 indirectly activates 123239227 [CYC]/123250609 [CYC].
- 123239227 [CYC]/123250609 [CYC] indirectly activates BAX.
- 123239227 [CYC]/123250609 [CYC] activates CASP9.
- CASP9 activates CASP3 group (CASP3, 123232391 [CASP3], 123251883 [CASP3], 123252074 [CASP3], 123255551 [CASP3]).
- MAPK13 group (MAPK13, MAPK14, MAPK11, MAPK12) binds MAP2K6 and MAPKAPK2.
- MAPKAPK2 inhibits 123254265 [TTP] by phosphorylation.
- 123254265 [TTP] indirectly activates IL6.
- MAP2K6 binds MAPKAPK2.
- MAPK13 group activates MAPKAPK2 by phosphorylation.
- TNFRSF1A activates TRADD.
- TRADD activates TRAF2.
- TRAF2 activates CHUK/IKBKB/IKBKG.
- CHUK/IKBKB/IKBKG phosphorylates NFKBIA.
- NFKB1/RELA dissociates from NFKBIA.
- The complex of ATG14 + PIK3C3 + BECN1 activates MAP1LC3A/MAP1LC3B/MAP1LC3C.
- ATG3 activates MAP1LC3A/MAP1LC3B/MAP1LC3C.
- TP53 induces expression of CDKN1A.
- CDKN1A inhibits CDK4/CDK6.
- CDK4/CDK6 phosphorylates RB1.
- RB1 dissociates from E2F1/E2F3.
- GNB1 group (GNB1, GNB2, GNB4, GNB5, GNG3, GNG4, GNG5, GNG7, GNG8, GNG10, GNG11, GNG14, GNG12, GNG13, GNGT1, GNGT2, 123254622 [GNB3]) activates PIK3CG/PIK3R5 and KRAS group (KRAS, NRAS, 123251828 [KRAS], 123232515 [NRAS]).
- KRAS group activates RAF1.
- RAF1 activates MAP2K1/MAP2K2 by phosphorylation.
- MAP2K1/MAP2K2 activates MAPK3/MAPK1 by phosphorylation.
- MAPK3/MAPK1 activates HIF1A and FOS/JUN by phosphorylation.
- HIF1A induces expression of VEGFA, 123251660 [CXCL1_2_3] and FGF2.
- FOS/JUN induces expression of PDGFB, VEGFA, ANGPT2, 123251660 [CXCL1_2_3] and FGF2.
- PIK3CG/PIK3R5 indirectly activates PREX1.
- PREX1 activates RAC1.
- RAC1 indirectly activates MAPK9/MAPK8/MAPK10.
- MAPK9/MAPK8/MAPK10 activates NFKB1/RELA.
- NFKB1/RELA induces expression of IL6, 123252152 [IL8], 123251660 [CXCL1_2_3] and FGF2.
- SYK activates KRAS group, PIK3CD group (PIK3CD, PIK3CB, PIK3CA, PIK3R1, 123256513 [PIK3R1_2_3], 123256515 [PIK3R1_2_3]) and PLCG2.
- PIK3CD group activates Phosphatidylinositol-3,4,5-trisphosphate.
- Phosphatidylinositol-3,4,5-trisphosphate activates AKT1/AKT2/AKT3.
- AKT1/AKT2/AKT3 indirectly activates MTOR.
- AKT1/AKT2/AKT3 activates CHUK/IKBKB/IKBKG by phosphorylation.
- NFKBIA dissociates from NFKB1/RELA.
- PLCG2 activates D-myo-Inositol 1,4,5-trisphosphate and Diacylglycerol.
- D-myo-Inositol 1,4,5-trisphosphate activates ITPR1/ITPR2/ITPR3.
- ITPR1/ITPR2/ITPR3 activates Calcium cation.
- Calcium cation activates CALML4 group (CALML4, CALM2, CALM1, CALML6, 123242560 [CALM], 123250523 [CALM], 123256534 [CALM], 123256535 [CALM]).
- CALML4 group binds PPP3CB group (PPP3CB, PPP3CC, PPP3CA, PPP3R1).
- PPP3CB group activates NFATC1 group (NFATC1, NFATC2, NFATC3, NFATC4) by dephosphorylation.
- NFATC1 group induces expression of RCAN1, 123251660 [CXCL1_2_3] and FGF2.
- PLCG1 activates D-myo-Inositol 1,4,5-trisphosphate and Diacylglycerol.
- MAP2K4/MAP2K7 activates MAPK9/MAPK8/MAPK10.
- MAPK9/MAPK8/MAPK10 activates FOS/JUN by phosphorylation.
- IL6ST activates JAK2.
- JAK2 activates STAT3.
- GSK3B inhibits CTNNB1 by phosphorylation.
- CTNNB1 activates TCF7/TCF7L1/TCF7L2.
- TCF7/TCF7L1/TCF7L2 induces expression of JUN, CREB1 and MYC.

Genes
- PIK3C3 (123252319): phosphatidylinositol 3-kinase catalytic subunit type 3 [K00914; EC 2.7.1.137]
- PIK3CD (123240288): phosphatidylinositol 4,5-bisphosphate 3-kinase catalytic subunit delta isoform [K00922; EC 2.7.1.153]
- PIK3CB (123242322): phosphatidylinositol 4,5-bisphosphate 3-kinase catalytic subunit beta isoform isoform X1 [K00922; EC 2.7.1.153]
- PIK3CA (123242831): phosphatidylinositol 4,5-bisphosphate 3-kinase catalytic subunit alpha isoform [K00922; EC 2.7.1.153]
- PLCG1 (123237416): 1-phosphatidylinositol 4,5-bisphosphate phosphodiesterase gamma-1 isoform X1 [K01116; EC 3.1.4.11]
- CDK4 (123251284): cyclin-dependent kinase 4 [K02089; EC 2.7.11.22]
- CDK6 (123249650): cyclin-dependent kinase 6 [K02091; EC 2.7.11.22]
- CTNNB1 (123250437): catenin beta-1 [K02105]
- BAX (123242888): apoptosis regulator BAX isoform X1 [K02159]
- CALML4 (123236129): calmodulin-like protein 4 isoform X1 [K02183]
- CALM2 (123236850): calmodulin-2 [K02183]
- CALM1 (123237842): calmodulin-1 isoform X1 [K02183]
- 123242560: calmodulin-alpha-like [K02183]
- CALML6 (123243054): calmodulin-like protein 6 [K02183]
- 123250523: calmodulin-alpha-like [K02183]
- 123256534: calmodulin-1-like [K02183]
- 123256535: calmodulin-1-like [K02183]
- 123232391: caspase-3-like [K02187; EC 3.4.22.56]
- CASP3 (123251682): caspase-3 [K02187; EC 3.4.22.56]
- 123251883: caspase-3-like [K02187; EC 3.4.22.56]
- 123252074: caspase-3-like [K02187; EC 3.4.22.56]
- 123255551: caspase-3-like [K02187; EC 3.4.22.56]
- FADD (123256276): LOW QUALITY PROTEIN: FAS-associated death domain protein [K02373]
- NFKB1 (123252239): nuclear factor NF-kappa-B p105 subunit [K02580]
- TCF7 (123237636): transcription factor 7 [K02620]
- PIK3R1 (123236876): phosphatidylinositol 3-kinase regulatory subunit alpha isoform X1 [K02649]
- 123256513: phosphoinositide-3-kinase regulatory subunit alpha/beta/delta [K02649]
- 123256515: phosphoinositide-3-kinase regulatory subunit alpha/beta/delta [K02649]
- UBA52 (123232249): ubiquitin-60S ribosomal protein L40 [K02927]
- 123231962: ubiquitin-40S ribosomal protein S27a-like [K02977]
- RPS27A (123234716): ubiquitin-40S ribosomal protein S27a [K02977]
- 123235713: ubiquitin-40S ribosomal protein S27a-like [K02977]
- GSK3B (123242376): glycogen synthase kinase-3 beta isoform X1 [K03083; EC 2.7.11.26]
- TNFRSF1A (123250637): tumor necrosis factor receptor superfamily member 1A [K03158]
- TRADD (123233277): tumor necrosis factor receptor type 1-associated DEATH domain protein [K03171]
- TRAF2 (123237194): TNF receptor-associated factor 2 isoform X1 [K03173; EC 2.3.2.27]
- TRAF3 (123233879): TNF receptor-associated factor 3 [K03174]
- 123249538: C-C chemokine receptor type 1-like [K04176]
- 123255957: C-C chemokine receptor type 3-like [K04178]
- CCR4 (123249647): C-C chemokine receptor type 4 [K04179]
- 123250401: C-C chemokine receptor type 5-like [K04180]
- 123250421: C-C chemokine receptor type 5-like [K04180]
- CCR8 (123249649): C-C chemokine receptor type 8 [K04183]
- 123256536: C-C chemokine receptor type 8-like [K04183]
- 123256537: C-C chemokine receptor type 8-like [K04183]
- GNG14 (123232075): putative guanine nucleotide-binding protein G(I)/G(S)/G(O) subunit gamma-14 [K04347]
- GNG12 (123254868): guanine nucleotide-binding protein G(I)/G(S)/G(O) subunit gamma-12 [K04347]
- PPP3CB (123232952): serine/threonine-protein phosphatase 2B catalytic subunit beta isoform [K04348; EC 3.1.3.16]
- PPP3CC (123236954): serine/threonine-protein phosphatase 2B catalytic subunit gamma isoform [K04348; EC 3.1.3.16]
- PPP3CA (123252235): serine/threonine-protein phosphatase 2B catalytic subunit alpha isoform [K04348; EC 3.1.3.16]
- RAF1 (123239466): RAF proto-oncogene serine/threonine-protein kinase isoform X1 [K04366; EC 2.7.11.1]
- MAP2K1 (123238040): dual specificity mitogen-activated protein kinase kinase 1 [K04368; EC 2.7.12.2]
- MAP2K2 (123243007): dual specificity mitogen-activated protein kinase kinase 2 [K04369; EC 2.7.12.2]
- MAPK3 (123230857): mitogen-activated protein kinase 3 [K04371; EC 2.7.11.24]
- MAPK1 (123245714): mitogen-activated protein kinase 1 isoform X1 [K04371; EC 2.7.11.24]
- MYC (123241543): myc proto-oncogene protein [K04377]
- FOS (123237804): proto-oncogene c-Fos [K04379]
- RAC1 (123234292): ras-related C3 botulinum toxin substrate 1 isoform X1 [K04392]
- 123240075: caspase-8-like [K04398; EC 3.4.22.61]
- 123242697: caspase-8-like [K04398; EC 3.4.22.61]
- CASP9 (123240973): caspase-9 [K04399; EC 3.4.22.62]
- MAP2K4 (123247702): dual specificity mitogen-activated protein kinase kinase 4 isoform X1 [K04430; EC 2.7.12.2]
- MAP2K7 (123232293): dual specificity mitogen-activated protein kinase kinase 7 isoform X1 [K04431; EC 2.7.12.2]
- MAP2K6 (123246222): dual specificity mitogen-activated protein kinase kinase 6 [K04433; EC 2.7.12.2]
- MAPK9 (123237465): mitogen-activated protein kinase 9 isoform X1 [K04440; EC 2.7.11.24]
- MAPK8 (123238271): mitogen-activated protein kinase 8 [K04440; EC 2.7.11.24]
- MAPK10 (123251179): mitogen-activated protein kinase 10 isoform X1 [K04440; EC 2.7.11.24]
- MAPK13 (123243860): mitogen-activated protein kinase 13 [K04441; EC 2.7.11.24]
- MAPK14 (123245414): mitogen-activated protein kinase 14 isoform X1 [K04441; EC 2.7.11.24]
- MAPK11 (123248655): mitogen-activated protein kinase 11 isoform X1 [K04441; EC 2.7.11.24]
- MAPK12 (123250672): mitogen-activated protein kinase 12 isoform X1 [K04441; EC 2.7.11.24]
- MAPKAPK2 (123247441): MAP kinase-activated protein kinase 2 isoform X1 [K04443; EC 2.7.11.1]
- NFATC1 (123239917): nuclear factor of activated T-cells, cytoplasmic 1 [K04446]
- JAK2 (123230523): tyrosine-protein kinase JAK2 [K04447; EC 2.7.10.2]
- JUN (123247656): transcription factor AP-1 isoform X1 [K04448]
- TP53 (123244534): cellular tumor antigen p53 [K04451]
- AKT1 (123237620): RAC-alpha serine/threonine-protein kinase [K04456; EC 2.7.11.1]
- AKT2 (123242998): RAC-beta serine/threonine-protein kinase isoform X1 [K04456; EC 2.7.11.1]
- AKT3 (123247425): RAC-gamma serine/threonine-protein kinase [K04456; EC 2.7.11.1]
- CHUK (123236476): inhibitor of nuclear factor kappa-B kinase subunit alpha [K04467; EC 2.7.11.10]
- TCF7L1 (123233138): transcription factor 7-like 1 [K04490]
- TCF7L2 (123238173): transcription factor 7-like 2 isoform X1 [K04491]
- CREBBP (123231726): CREB-binding protein [K04498; EC 2.3.1.48]
- EP300 (123250301): histone acetyltransferase p300 [K04498; EC 2.3.1.48]
- GNB1 (123240150): guanine nucleotide-binding protein G(I)/G(S)/G(T) subunit beta-1 [K04536]
- GNB2 (123244840): guanine nucleotide-binding protein G(I)/G(S)/G(T) subunit beta-2 [K04537]
- GNB4 (123242834): guanine nucleotide-binding protein subunit beta-4 [K04538]
- GNB5 (123237937): guanine nucleotide-binding protein subunit beta-5 [K04539]
- GNG3 (123251886): guanine nucleotide-binding protein G(I)/G(S)/G(O) subunit gamma-3 [K04540]
- GNG4 (123245546): guanine nucleotide-binding protein G(I)/G(S)/G(O) subunit gamma-4 [K04541]
- GNG5 (123244419): guanine nucleotide-binding protein G(I)/G(S)/G(O) subunit gamma-5 [K04542]
- GNG7 (123243826): guanine nucleotide-binding protein G(I)/G(S)/G(O) subunit gamma-7 [K04543]
- GNG8 (123242968): guanine nucleotide-binding protein G(I)/G(S)/G(O) subunit gamma-8 [K04544]
- GNG10 (123231222): guanine nucleotide-binding protein G(I)/G(S)/G(O) subunit gamma-10 [K04545]
- GNG11 (123230621): guanine nucleotide-binding protein G(I)/G(S)/G(O) subunit gamma-11 [K04546]
- GNG13 (123230928): guanine nucleotide-binding protein G(I)/G(S)/G(O) subunit gamma-13 [K04547]
- GNGT1 (123230622): guanine nucleotide-binding protein G(T) subunit gamma-T1 isoform X1 [K04548]
- GNGT2 (123245703): guanine nucleotide-binding protein G(I)/G(S)/G(O) subunit gamma-T2 [K04549]
- STAT3 (123246960): signal transducer and activator of transcription 3 isoform X1 [K04692]
- IRF9 (123237973): interferon regulatory factor 9 isoform X1 [K04693]
- BID (123248687): BH3-interacting domain death agonist [K04726]
- NFKBIA (123235754): NF-kappa-B inhibitor alpha [K04734]
- RELA (123251290): transcription factor p65 isoform X1 [K04735]
- ITPR1 (123247136): inositol 1,4,5-trisphosphate receptor type 1 [K04958]
- ITPR2 (123250011): inositol 1,4,5-trisphosphate receptor type 2 [K04959]
- ITPR3 (123246373): inositol 1,4,5-trisphosphate receptor type 3 [K04960]
- IL6ST (123237164): interleukin-6 receptor subunit beta isoform X1 [K05060]
- IFNAR1 (123242450): interferon alpha/beta receptor 1 [K05130]
- IFNAR2 (123242449): interferon alpha/beta receptor 2 [K05131]
- IFNGR1 (123247976): interferon gamma receptor 1 [K05132]
- TLR3 (123251232): toll-like receptor 3 [K05401]
- IL6 (123255152): interleukin-6 [K05405]
- TBK1 (123250320): serine/threonine-protein kinase TBK1 [K05410; EC 2.7.11.10]
- IRF3 (123256113): interferon regulatory factor 3 [K05411]
- CD86 (123241544): T-lymphocyte activation antigen CD86 [K05413]
- 123231251: interferon alpha-16-like [K05414]
- 123231252: interferon alpha-16-like [K05414]
- 123231254: interferon alpha-16-like [K05414]
- 123250404: interferon alpha-16-like [K05414]
- 123250411: interferon omega-1-like [K05414]
- 123250422: interferon omega-1-like [K05414]
- 123250431: interferon beta-like [K05415]
- VEGFA (123246427): vascular endothelial growth factor A [K05448]
- ANGPT2 (123237008): angiopoietin-2 isoform X1 [K05466]
- 123251660: LOW QUALITY PROTEIN: growth-regulated alpha protein-like [K05505]
- SRC (123237408): proto-oncogene tyrosine-protein kinase Src isoform X1 [K05704; EC 2.7.10.2]
- TICAM1 (123232131): TIR domain-containing adapter molecule 1 [K05842]
- LYN (123238979): tyrosine-protein kinase Lyn [K05854; EC 2.7.10.2]
- SYK (123251014): tyrosine-protein kinase SYK [K05855; EC 2.7.10.2]
- PLCG2 (123237042): 1-phosphatidylinositol 4,5-bisphosphate phosphodiesterase gamma-2 [K05859; EC 3.1.4.11]
- CREB1 (123242713): cyclic AMP-responsive element-binding protein 1 isoform X1 [K05870]
- PPP3R1 (123233359): calcineurin subunit B type 1 [K06268]
- RB1 (123240551): retinoblastoma-associated protein [K06618]
- E2F3 (123240067): transcription factor E2F3 [K06620]
- CDKN1A (123243800): cyclin-dependent kinase inhibitor 1 [K06625]
- 123233108: hereditary hemochromatosis protein homolog [K06751]
- 123233110: hereditary hemochromatosis protein homolog [K06751]
- 123233132: zinc-alpha-2-glycoprotein-like [K06751]
- 123233133: zinc-alpha-2-glycoprotein-like [K06751]
- 123233134: zinc-alpha-2-glycoprotein-like [K06751]
- 123234493: zinc-alpha-2-glycoprotein-like [K06751]
- 123234494: zinc-alpha-2-glycoprotein-like [K06751]
- 123234496: class I histocompatibility antigen, F10 alpha chain-like [K06751]
- 123234499: zinc-alpha-2-glycoprotein-like [K06751]
- 123243714: HLA class I histocompatibility antigen, alpha chain G-like [K06751]
- 123245212: class I histocompatibility antigen, Gogo-OKO alpha chain-like [K06751]
- 123245214: class I histocompatibility antigen, Gogo-OKO alpha chain-like [K06751]
- 123245219: patr class I histocompatibility antigen, B-2 alpha chain-like isoform X1 [K06751]
- 123246364: class I histocompatibility antigen, Gogo-B*0201 alpha chain-like [K06751]
- 123253831: zinc-alpha-2-glycoprotein-like [K06751]
- 123253834: zinc-alpha-2-glycoprotein-like [K06751]
- 123255734: LOW QUALITY PROTEIN: major histocompatibility complex class I-related gene protein-like [K06751]
- MTOR (123240305): serine/threonine-protein kinase mTOR [K07203; EC 2.7.11.1]
- IKBKB (123233417): inhibitor of nuclear factor kappa-B kinase subunit beta [K07209; EC 2.7.11.10]
- IKBKG (123253779): NF-kappa-B essential modulator [K07210]
- IKBKE (123244187): inhibitor of nuclear factor kappa-B kinase subunit epsilon [K07211; EC 2.7.11.10]
- 123254622: guanine nucleotide-binding protein G(I)/G(S)/G(T) subunit beta-3 [K07825]
- KRAS (123248684): GTPase KRas isoform X1 [K07827]
- 123251828: GTPase KRas [K07827]
- 123232515: GTPase NRas-like [K07828]
- NRAS (123247194): GTPase NRas [K07828]
- HIF1A (123237751): hypoxia-inducible factor 1-alpha [K08268]
- BECN1 (123247908): beclin-1 [K08334]
- ATG3 (123239501): ubiquitin-like-conjugating enzyme ATG3 [K08343]
- 123239227: cytochrome c [K08738]
- 123250609: cytochrome c [K08738]
- UBC (123232323): polyubiquitin-C [K08770]
- 123235530: polyubiquitin-like [K08770]
- HCK (123235427): tyrosine-protein kinase HCK [K08893; EC 2.7.10.2]
- 123252152: interleukin-8-like [K10030]
- MAP1LC3A (123235462): microtubule-associated proteins 1A/1B light chain 3A [K10435]
- MAP1LC3B (123236776): microtubule-associated proteins 1A/1B light chain 3B [K10435]
- MAP1LC3C (123248025): microtubule-associated proteins 1A/1B light chain 3C [K10435]
- JAK1 (123245763): tyrosine-protein kinase JAK1 [K11217; EC 2.7.10.2]
- TYK2 (123242249): non-receptor tyrosine-protein kinase TYK2 [K11219; EC 2.7.10.2]
- STAT1 (123242151): signal transducer and activator of transcription 1-alpha/beta [K11220]
- STAT2 (123250724): signal transducer and activator of transcription 2 [K11221]
- PTGS2 (123244793): prostaglandin G/H synthase 2 [K11987; EC 1.14.99.1]
- PREX1 (123237124): phosphatidylinositol-3,4,5-trisphosphate-dependent Rac exchanger 1 protein [K12365]
- BAK1 (123243961): bcl-2 homologous antagonist/killer [K14021]
- 123254265: tristetraprolin [K15308]
- EIF2AK2 (123237046): interferon-induced, double-stranded RNA-activated protein kinase [K16195; EC 2.7.11.1]
- NFATC2 (123237139): nuclear factor of activated T-cells, cytoplasmic 2 [K17332]
- NFATC3 (123236785): nuclear factor of activated T-cells, cytoplasmic 3 isoform X1 [K17333]
- NFATC4 (123234111): nuclear factor of activated T-cells, cytoplasmic 4 [K17334]
- PDGFB (123250075): platelet-derived growth factor subunit B [K17386]
- E2F1 (123235468): transcription factor E2F1 [K17454]
- ATG14 (123237775): beclin 1-associated autophagy-related key regulator [K17889]
- RCAN1 (123242463): calcipressin-1 [K17901]
- FGF2 (123251436): LOW QUALITY PROTEIN: fibroblast growth factor 2 [K18497]
- PIK3CG (123248941): phosphatidylinositol 4,5-bisphosphate 3-kinase catalytic subunit gamma isoform [K21289; EC 2.7.1.153]
- PIK3R5 (123244349): phosphoinositide 3-kinase regulatory subunit 5 isoform X1 [K21290]
- 123239499: cell surface glycoprotein CD200 receptor 2-like [K21668]
- 123254090: cell surface glycoprotein CD200 receptor 1-like [K21668]

This pathway is Kaposi sarcoma-associated herpesvirus infection - Gracilinanus agilis (agile gracile opossum).
KEGG pathway gas05167
Class: Human Diseases > Infectious disease: viral

Kaposi sarcoma-associated herpesvirus (KSHV), also known as human herpesvirus 8 (HHV-8), is the most recently identified human tumor virus, and is associated with the pathogenesis of Kaposi's sarcoma (KS), primary effusion lymphoma (PEL), and Multicentric Castleman's disease (MCD). Like all other herpesviruses, KSHV displays two modes of life cycle, latency and lytic replication, which are characterized by the patterns of viral gene expression. Genes expressed in latency (LANA, v-cyclin, v-FLIP, Kaposins A, B and C and viral miRNAs) are mainly thought to facilitate the establishment of life long latency in its host and survival against the host innate, and adaptive immune surveillance mechanisms. Among the viral proteins shown to be expressed during lytic replication are potent signaling molecules such as vGPCR, vIL6, vIRFs, vCCLs, K1 and K15, which have been implicated experimentally in the angiogenic and inflammatory phenotype observed in KS lesions. Several of these latent viral and lytic proteins are known to transform host cells, linking KSHV with the development of severe human malignancies.
